Glycerol degradation via glycerol kinase pathway in Clavibacter lycopersici

Class: Polyol metabolism. Proteins placed by automatic annotation (unreviewed entries).

Sub-pathway: sn-glycerol 3-phosphate from glycerol
Step 1 of 1: glycerol kinase (EC 2.7.1.30). Genes: glpK (DZG00_01815, A0A399TGL0)
  glycerol + ATP = sn-glycerol 3-phosphate + ADP + H(+) [RHEA:21644]
